Phosphotransferase system (PTS) - Paracoccus zhejiangensis
KEGG pathway pzh02060
Organism: Paracoccus zhejiangensis (Prokaryotes > Bacteria > Alphaproteobacteria > Paracoccus)
Genes are placed on KEGG's reference pathway by orthology. The organism may not use every step.
Class: Environmental Information Processing > Membrane transport

Interactions and regulation (reference wiring, genes placed by orthology):
* Key: -> activation, -| inhibition, => induced expression, =| repressed expression, --- binding, -+- dissociation, ..> indirect effect, -/- lost interaction, ... state change.
* CX676_10500 [ptsH] -> CX676_10505 [manXa] (phosphorylation)
* CX676_10505 [manXa] is linked to D-Mannose 6-phosphate (relation type not given)
* D-Mannose is linked to CX676_10505 [manXa] (relation type not given)
* Nitrogen is linked to CX676_12275 [ptsN] (relation type not given)

Genes:
* CX676_10500: HPr family phosphocarrier protein [K02784]
* CX676_10505: PTS fructose transporter subunit IIA [K02793; EC 2.7.1.191]
* ptsP (CX676_15495): phosphoenolpyruvate--protein phosphotransferase [K08484; EC 2.7.3.9]
* CX676_12275: PTS lactose transporter subunit IIC [K02806; EC 2.7.1.-]
